One subsystem of AGORA2 Lactococcus lactis subsp lactis Il1403, a genome-scale metabolic model of Lactococcus lactis subsp lactis Il1403, version 2.01: 3 reactions and 2 genes.
Reactions are grouped by the subsystem they have in other AGORA2 strains.

reaction | equation | compartment | EC | gene rule | PMID
6, 7-Dihydropteridine Reductase | 6,7-dihydrobiopterin + H+ + NADH -> NAD+ + 5,6,7,8-tetrahydrobiopterin | cytoplasm | 1.5.1.34 | g.613.peg.1862 | -
GTP Cyclohydrolase I | GTP + H2O -> 7,8-dihydroneopterin 3-triphosphate(4-) + Formate + H+ | cytoplasm | 3.5.4.16 | 272623.7.1234_1.peg | -
NADPH:6, 7-Dihydropteridine Oxidoreductase Ec:1.5.1.34 | 6,7-dihydrobiopterin + H+ + NADPH -> NADP+ + 5,6,7,8-tetrahydrobiopterin | cytoplasm | - | g.613.peg.1862 | -

Genes: g.613.peg.1862, 272623.7.1234_1.peg

Subsystem: Tetrahydrobiopterin metabolism